# Nitrotoluene degradation - Streptomyces changanensis
KEGG pathway schg00633
Organism: Streptomyces changanensis (Prokaryotes > Bacteria > Actinomycetota > Streptomyces)
Genes are placed on KEGG's reference pathway by orthology. The organism may not use every step.
Class: Metabolism > Xenobiotics biodegradation and metabolism

[Reactions]
Trinitrotoluene => 4-Hydroxylamino-2,6-dinitrotoluene. Trinitrotoluene + 2 NADPH + 2 H+ <=> 4-Hydroxylamino-2,6-dinitrotoluene + 2 NADP+ + H2O (R08014, EC 1.-.-.-). Catalysed by N-ethylmaleimide reductase: NRO40_00805, NRO40_06110.
Trinitrotoluene => 4-Hydroxylamino-2,6-dinitrotoluene. Trinitrotoluene + 2 NADH + 2 H+ <=> 4-Hydroxylamino-2,6-dinitrotoluene + 2 NAD+ + H2O (R08017, EC 1.-.-.-). Catalysed by N-ethylmaleimide reductase: NRO40_00805, NRO40_06110.
Trinitrotoluene => 2-Hydroxylamino-4,6-dinitrotoluene. Trinitrotoluene + 2 NADH + 2 H+ <=> 2-Hydroxylamino-4,6-dinitrotoluene + 2 NAD+ + H2O (R08042, EC 1.-.-.-). Catalysed by N-ethylmaleimide reductase: NRO40_00805, NRO40_06110.

[Compounds on the reference map, across all species]
4-Cresol; (S)-Methylmalonate semialdehyde; 2,4-Dinitrotoluene; 2,4-Diaminotoluene; Trinitrotoluene; 4-Hydroxylamino-2,6-dinitrotoluene; 2-Hydroxylamino-4,6-dinitrotoluene; 4-Amino-2,6-dinitrotoluene; 2-Amino-4,6-dinitrotoluene; 2,4-Diamino-6-nitrotoluene; 2,6-Diamino-4-nitrotoluene; 2-Amino-4-nitrotoluene; 2,4-Diamino-6-hydroxylaminotoluene; 2,4,6-Triaminotoluene; 2,4,6-Trihydroxytoluene; 2,4-Dihydroxylamino-6-nitrotoluene; 4-Amino-2-hydroxylamino-6-nitrotoluene; 4,4',6,6'-Tetranitro-2,2'-azoxytoluene; 2,4',6,6'-Tetranitro-2',4-azoxytoluene; 2,2',6,6'-Tetranitro-4,4'-azoxytoluene; 2-Amino-5-hydroxyl-4-hydroxylamino-6-nitrotoluene; 4-Acetamido-2-amino-6-nitrotoluene; 4-Methyl-5-nitrocatechol; 2-Hydroxy-5-methylquinone; 2,4,5-Trihydroxytoluene; cis,cis-2,4-Dihydroxy-5-methyl-6-oxo-2,4-hexadienoate; 4-Amino-2-nitrotoluene

[Related pathways]
Valine, leucine and isoleucine degradation; Toluene degradation
